Gluconeogenesis in Schleiferilactobacillus harbinensis NSMJ42

Genome GCF_008694105.1 (Bacilli); 2 of 6 orthologous groups present.

- FbpC, Fructose-1,6-bisphosphatase (COG3855; EC 3.1.3.11): FMM01_RS15060 (WP_150393064.1, 56 aa)
- SuhB, Archaeal fructose-1,6-bisphosphatase (COG0483; EC 3.1.3.11): FMM01_RS03775 (WP_082230943.1, 262 aa)
Not found in this genome: PpsA (COG0574), PckA (COG1866), PckG (COG1274), Fbp (COG0158)
